Organism: Theobroma cacao

Inferred computationally, by protein orthology, from the curated rice pathway; names of forms and residue numbers follow that pathway's proteins.

Steps in order:

1. glutamate-1-semialdehyde 2,1-aminomutase
Equation: glutamate-1-semialdehyde => 5-amino-levulinate
Takes place in: plastid stroma
Catalyst: TCM_014701, glutamate-1-semialdehyde 2,1-aminomutase activity (EC 5.4.3.8)
Where:
  glutamate-1-semialdehyde = (S)-4-amino-5-oxopentanoic acid
  5-amino-levulinate = 5-ammoniolevulinate
Followed by: step 2

2. porphobilinogen synthase
Equation: 2 5-amino-levulinate => PBG + 2 H2O
Takes place in: plastid stroma
Catalyst: TCM_035142, porphobilinogen synthase activity (EC 4.2.1.24)
Where:
  PBG = porphobilinogen(1-)
Followed by: step 3

3. hydroxymethylbilane synthase
Equation: 4 PBG + H2O => 4 NH3 + HMBL
Takes place in: plastid stroma
Catalyst: TCM_007724, hydroxymethylbilane synthase activity (EC 2.5.1.61)
Where:
  HMBL = preuroporphyrinogen(8-)
Followed by: step 4

4. uroporphyrinogen-III synthase
Equation: HMBL => H2O + uroporphyrinogen-III
Takes place in: plastid stroma
Catalyst: TCM_033898, uroporphyrinogen-III synthase activity (EC 4.2.1.75)

Members (4): TCM_007724, TCM_014701, TCM_033898, TCM_035142

Pathway: Tetrapyrrole biosynthesis I
Plant Reactome R-TCA-4827054; GO: tetrapyrrole biosynthetic process (GO:0033014)

Parent pathway: Cofactor biosyntheses